Isopentenyl diphosphate biosynthesis via DXP pathway in Paraburkholderia fungorum

Class: Isoprenoid biosynthesis. Proteins placed by automatic annotation (unreviewed entries).

Sub-pathway: isopentenyl diphosphate from 1-deoxy-D-xylulose 5-phosphate
Step 1 of 6: 1-deoxy-D-xylulose-5-phosphate reductoisomerase (EC 1.1.1.267). Genes: dxr (SAMN05443245_2123, A0A1H1CF45)
  2-C-methyl-D-erythritol 4-phosphate + NADP(+) = 1-deoxy-D-xylulose 5-phosphate + NADPH + H(+) [RHEA:13717]
Step 2 of 6: 2-C-methyl-D-erythritol 4-phosphate cytidylyltransferase (EC 2.7.7.60). Genes: ispD (SAMN05443245_1766, A0A1H1BR61)
  2-C-methyl-D-erythritol 4-phosphate + CTP + H(+) = 4-CDP-2-C-methyl-D-erythritol + diphosphate [RHEA:13429]
Step 3 of 6: 4-(cytidine 5'-diphospho)-2-C-methyl-D-erythritol kinase (EC 2.7.1.148). Genes: ispE (SAMN05443245_0636, A0A1H0ZFZ2)
  4-CDP-2-C-methyl-D-erythritol + ATP = 4-CDP-2-C-methyl-D-erythritol 2-phosphate + ADP + H(+) [RHEA:18437]
Step 4 of 6: 2-C-methyl-D-erythritol 2,4-cyclodiphosphate synthase (EC 4.6.1.12). Genes: ispF (SAMN05443245_1767, A0A1H1BQT6)
  4-CDP-2-C-methyl-D-erythritol 2-phosphate = 2-C-methyl-D-erythritol 2,4-cyclic diphosphate + CMP [RHEA:23864]
Step 5 of 6: (E)-4-hydroxy-3-methylbut-2-enyl-diphosphate synthase (flavodoxin) (EC 1.17.7.3). Genes: ispG (SAMN05443245_2225, A0A1H1CM63)
  (2E)-4-hydroxy-3-methylbut-2-enyl diphosphate + oxidized [flavodoxin] + H2O + 2 H(+) = 2-C-methyl-D-erythritol 2,4-cyclic diphosphate + reduced [flavodoxin] [RHEA:43604]
Step 6 of 6: 4-hydroxy-3-methylbut-2-enyl diphosphate reductase (EC 1.17.7.4). Genes: ispH (SAMN05443245_2791, A0A1H1DSX0), ispH (SAMN05443245_5843, A0A1H1IXK1)
  dimethylallyl diphosphate + 2 oxidized [2Fe-2S]-[ferredoxin] + H2O = (2E)-4-hydroxy-3-methylbut-2-enyl diphosphate + 2 reduced [2Fe-2S]-[ferredoxin] + 2 H(+) [RHEA:24825]
  isopentenyl diphosphate + 2 oxidized [2Fe-2S]-[ferredoxin] + H2O = (2E)-4-hydroxy-3-methylbut-2-enyl diphosphate + 2 reduced [2Fe-2S]-[ferredoxin] + 2 H(+) [RHEA:24488]
